Quorum sensing - Prosthecochloris sp. GSB1
KEGG pathway pros02024
Organism: Prosthecochloris sp. GSB1 (Prokaryotes > Bacteria > Chlorobiota > Prosthecochloris)
Genes are placed on KEGG's reference pathway by orthology. The organism may not use every step.
Class: Cellular Processes > Cellular community - prokaryotes

Quorum sensing (QS) is a regulatory system that allows bacteria to share information about cell density and adjust gene expression accordingly. All QS bacteria produce and release chemical signal molecules called autoinducers (AIs) that increase in concentration as a function of cell density. The most commonly studied AIs belong to one of the following three categories: acylated homoserine lactones, also referred to as AI-1, used by Gram-negative bacteria; peptide signals, used by Gram-positive bacteria; and AI-2, used by both Gram-negative and Gram-positive bacteria. QS can be divided into at least 4 steps: production of AIs by the bacterial cell; release of AIs, either actively or passively, into the surrounding environment; recognition of AIs by specific receptors; and leading to changes in gene regulation once they exceed a threshold concentration. The processes controlled by QS include virulence, competence, conjugation, antibiotic production, motility, sporulation, and biofilm formation.

[Interactions and regulation (reference wiring, genes placed by orthology)]
* Key: -> activation, -| inhibition, => induced expression, =| repressed expression, --- binding, -+- dissociation, ..> indirect effect, -/- lost interaction, ... state change.
* CHL67_02940 [cqsA] is linked to CHL67_02935 [cqsS]/CHL67_06955 [cqsS] via CAI-1

[Genes]
* secD (CHL67_00065): protein translocase subunit SecD [K12257]
* CHL67_01455: preprotein translocase subunit SecE [K03073]
* CHL67_01765: signal recognition particle-docking protein FtsY [K03110]
* CHL67_02610: hypothetical protein [K01897; EC 6.2.1.3]
* CHL67_02935: hypothetical protein [K10916; EC 2.7.13.3, 3.1.3.-]
* CHL67_02940: hypothetical protein [K10915; EC 2.3.-.-]
* trpE (CHL67_03435): anthranilate synthase component I [K01657; EC 4.1.3.27]
* CHL67_03615: ABC transporter substrate-binding protein [K02035]
* CHL67_03945: ABC transporter permease [K02034]
* CHL67_04710: 3-deoxy-7-phosphoheptulonate synthase [K01626; EC 2.5.1.54]
* CHL67_05720: AMP-dependent synthetase [K01897; EC 6.2.1.3]
* CHL67_06275: AMP-dependent synthetase [K01897; EC 6.2.1.3]
* CHL67_06310: signal recognition particle protein [K03106; EC 3.6.5.4]
* CHL67_06395: preprotein translocase subunit SecA [K03070; EC 7.4.2.8]
* CHL67_06955: hypothetical protein [K10916; EC 2.7.13.3, 3.1.3.-]
* ribD (CHL67_07160): riboflavin biosynthesis protein RibD [K11752; EC 3.5.4.26, 1.1.1.193]
* CHL67_07215: preprotein translocase subunit SecG [K03075]
* CHL67_07560: peptide ABC transporter ATP-binding protein [K02031]
* CHL67_08475: conjugal transfer protein TrbI [K20533]
* trbG (CHL67_08480): P-type conjugative transfer protein TrbG [K20532]
* CHL67_08485: conjugal transfer protein [K20531]
* trbL (CHL67_08490): P-type conjugative transfer protein TrbL [K07344]
* trbJ (CHL67_08500): P-type conjugative transfer protein TrbJ [K20266]
* CHL67_08505: conjugal transfer protein TrbE [K20530; EC 7.4.2.8]
* CHL67_08510: conjugal transfer protein [K20529]
* CHL67_08515: conjugal transfer protein TrbC [K20528]
* trbB (CHL67_08520): P-type conjugative transfer ATPase TrbB [K20527; EC 7.4.2.8]
* CHL67_08915: hypothetical protein [K20275]
* CHL67_08920: hypothetical protein [K20275]
* CHL67_09055: diguanylate cyclase [K02033]
* CHL67_09060: ABC transporter substrate-binding protein [K02035]
* CHL67_09625: 3-hydroxy-5-phosphonooxypentane-2,4-dione thiolase LsrF [K08321; EC 2.3.1.245]
* CHL67_09840: anthranilate/aminodeoxychorismate synthase component II [K01658; EC 4.1.3.27]
* CHL67_10775: preprotein translocase subunit SecY [K03076]
* yajC (CHL67_11025): preprotein translocase subunit YajC [K03210]
* CHL67_11805: protein translocase component YidC [K03217]

[Compounds on the reference map, across all species]
Oxygen; Orthophosphate; Sulfate; Succinate semialdehyde; 4-Aminobutanoate; L-Noradrenaline; L-Adrenaline; L-Fucose; N-Butyryl-L-homoserine lactone; N-(3-Oxooctanoyl)homoserine lactone; N-Heptanoylhomoserine lactone; N-(3-Hydroxy-7-cis-tetradecenoyl)homoserine lactone; 2-Heptyl-3-hydroxy-quinolone; AI-2; 3',5'-Cyclic diGMP; CAI-1; N-Acyl-L-homoserine lactone; cis-11-Methyl-2-dodecenoic acid; 2-Heptyl-4(1H)-quinolone; N-(4-Coumaroyl)-L-homoserine lactone; (4S)-4-Hydroxy-5-phosphooxypentane-2,3-dione; N-(3-Hydroxybutanoyl)-L-homoserine lactone; N-Hexanoyl-L-homoserine lactone; N-(3-Oxohexanoyl)-L-homoserine lactone; N-Octanoyl-L-homoserine lactone; N-3-Hydroxyoctanoyl-L-homoserine lactone; N-3-Oxo-dodecanoyl-L-homoserine lactone; cis-2-Dodecenoic acid; AIP-1; CSP; CSP; Blp; SHP2; SHP3; cCF10; iCF10; cAD1; iAD1; ComX pheromone; PhrA pentapeptide; PhrC pentapeptide; PhrE pentapeptide; PhrF pentapeptide; PhrG pentapeptide; PhrH pentapeptide; PhrK pentapeptide; NprX peptide; PapR peptide; AIP-2; AIP-3; AIP-4; AgrD peptide; AgrD1 peptide; GBAP; R-THMF

[Related pathways]
* Flagellar assembly
